Oxidative Phosphorylation in Carboxydothermus pertinax Ug1
Subsystem of EMBL GEMs Carboxydothermus pertinax Ug1, a genome-scale metabolic model of Carboxydothermus pertinax Ug1. It holds 11 reactions and 10 genes.
The model file names no subsystems; reactions are grouped by the subsystem or pathway that their identifiers have in BiGG, VMH, KEGG or MetaCyc, so a group may be only a fragment of its pathway.

1. Glycerol-3-phosphate dehydrogenase (ubiquinone-8) (G3PD5)
   Glycerol 3-phosphate + Ubiquinone-8 -> Dihydroxyacetone phosphate + Ubiquinol-8  (cytosol)
   Genes: WP_075858332.1 and WP_075858333.1 and WP_077177119.1

2. Glycerol-3-phosphate dehydrogenase (menaquinone-8) (G3PD6)
   Glycerol 3-phosphate + Menaquinone 8 -> Dihydroxyacetone phosphate + Menaquinol 8  (cytosol)
   Genes: WP_075858332.1 and WP_075858333.1 and WP_077177119.1

3. L-Lactate dehydrogenase (ubiquinone) (L_LACD2), EC 1.1.2.3
   L-Lactate + Ubiquinone-8 -> Pyruvate + Ubiquinol-8  (cytosol)
   Genes: WP_075857988.1

4. L-Lactate dehydrogenase (menaquinone) (L_LACD3), EC 1.1.2.3
   L-Lactate + Menaquinone 8 -> Menaquinol 8 + Pyruvate  (cytosol)
   Genes: WP_075857988.1

5. NADH dehydrogenase (menaquinone-8 & 0 protons) (NADH10)
   H+ + Menaquinone 8 + Nicotinamide adenine dinucleotide - reduced -> Menaquinol 8 + Nicotinamide adenine dinucleotide  (cytosol)
   Genes: WP_011343389.1

6. NADH dehydrogenase (ubiquinone-8 ) (NADH5)
   H+ + Nicotinamide adenine dinucleotide - reduced + Ubiquinone-8 -> Nicotinamide adenine dinucleotide + Ubiquinol-8  (cytosol)
   Genes: WP_075860050.1

7. NADPH Quinone Reductase (Menaquinone-8) (NADPHQR3)
   H+ + Menaquinone 8 + Nicotinamide adenine dinucleotide phosphate - reduced -> Menaquinol 8 + Nicotinamide adenine dinucleotide phosphate  (cytosol)
   Genes: WP_011343389.1

8. Nitrate reductase (Ubiquinol-8) (periplasm) (NO3R1pp)
   2 H+ [cytosol] + Nitrate [cytosol] + Ubiquinol-8 [cytosol] -> H2O [cytosol] + Nitrite [cytosol] + Ubiquinone-8 [cytosol] + 2 H+ [periplasm]

9. Nitrite Reductase (NADH) (NTRIR2x), EC 1.7.1.4
   5 H+ + 3 Nicotinamide adenine dinucleotide - reduced + Nitrite -> 2 H2O + 3 Nicotinamide adenine dinucleotide + Ammonium  (cytosol)
   Genes: WP_075859690.1

10. Thioredoxin reductase (NADPH) (TRDR), EC 1.8.1.9
   H+ + Nicotinamide adenine dinucleotide phosphate - reduced + Oxidized thioredoxin -> Nicotinamide adenine dinucleotide phosphate + Reduced thioredoxin  (cytosol)
   Genes: WP_075859454.1 or WP_075859653.1 or WP_075859654.1

11. Thiosulfate Dehydrogenase Demethylmenaquinol 8  periplasm (TSULDHpp2)
   2-Demethylmenaquinol 8 [cytosol] + 2 H+ [periplasm] + Thiosulfate [periplasm] -> 2-Demethylmenaquinone 8 [cytosol] + 2 H+ [cytosol] + Hydrogen sulfide [periplasm] + Sulfite [periplasm]